Methylglyoxal degradation in Larimichthys crocea

Class: Secondary metabolite metabolism. Proteins placed by automatic annotation (unreviewed entries).

Sub-pathway: (R)-lactate from methylglyoxal
Step 1 of 2: lactoylglutathione lyase (EC 4.4.1.5). Genes: D5F01_LYC14387 (A0A0F8CBG4), D5F01_LYC14402 (A0A6G0I537)
  (R)-S-lactoylglutathione = methylglyoxal + glutathione [RHEA:19069]

Not placed at a step:
Other members. Genes: D5F01_LYC04019 (A0A6G0J130)
